Shoot gravitropism: development, growth, and architecture of shoot in response to gravity

Organism: Ostreococcus lucimarinus
Source: Plant Reactome R-OLU-9924422; GO: gravitropism (GO:0009630)

Inferred computationally, by protein orthology, from the curated rice pathway; names of forms and residue numbers follow that pathway's proteins.

Parent pathway: Gravitropism under normal or artificial gravity environments
Contains the pathways:
- Strigolactone signaling

Genes (sub-pathways included) (1): OSTLU_43750